Organism: Homo sapiens
Evidence: text mining, prediction, high-throughput screens or automatic expansion of pathway diagrams; not curated as such by hand

Text-mined or predicted regulation:
Transcription factors without a cited paper, each regulates transcription of [this gene product]: ATF3, MAX, NFE2, USF1, USF2 [ENCODE-proximal]; E2F4, EGR1, FOS, FOXA1, TFAP2C [PAZAR, DoRothEA confidence D]; ETS1, SPI1 [ARACNe-GTEx, PAZAR, DoRothEA confidence D]; GATA2 [ENCODE-proximal, PAZAR, DoRothEA confidence D]; HNF4A [HOCOMOCO, JASPAR, PAZAR, DoRothEA confidence C]; MITF [HOCOMOCO, PAZAR, DoRothEA confidence C]; MYC [RegNetwork, TRED, DoRothEA confidence D]; STAT1 [ARACNe-GTEx, ReMap, DoRothEA confidence C]

Target: GNS
Identifier: P15586
Protein name: N-acetylglucosamine-6-sulfatase